Isopentenyl diphosphate biosynthesis via DXP pathway in Paraperlucidibaca baekdonensis

Class: Isoprenoid biosynthesis. Proteins placed by automatic annotation (unreviewed entries).

Sub-pathway: isopentenyl diphosphate from 1-deoxy-D-xylulose 5-phosphate
Step 1 of 6: 1-deoxy-D-xylulose-5-phosphate reductoisomerase (EC 1.1.1.267). Genes: dxr (DFR26_1677, A0A3E0H4S4)
  2-C-methyl-D-erythritol 4-phosphate + NADP(+) = 1-deoxy-D-xylulose 5-phosphate + NADPH + H(+) [RHEA:13717]
Step 2 of 6: 2-C-methyl-D-erythritol 4-phosphate cytidylyltransferase (EC 2.7.7.60). Genes: ispD (DFR26_1388, A0A3E0H590)
  2-C-methyl-D-erythritol 4-phosphate + CTP + H(+) = 4-CDP-2-C-methyl-D-erythritol + diphosphate [RHEA:13429]
Step 3 of 6: 4-(cytidine 5'-diphospho)-2-C-methyl-D-erythritol kinase (EC 2.7.1.148). Genes: ispE (DFR26_0857, A0A3E0H782)
  4-CDP-2-C-methyl-D-erythritol + ATP = 4-CDP-2-C-methyl-D-erythritol 2-phosphate + ADP + H(+) [RHEA:18437]
Step 4 of 6: 2-C-methyl-D-erythritol 2,4-cyclodiphosphate synthase (EC 4.6.1.12). Genes: ispF (DFR26_1389, A0A3E0H463)
  4-CDP-2-C-methyl-D-erythritol 2-phosphate = 2-C-methyl-D-erythritol 2,4-cyclic diphosphate + CMP [RHEA:23864]
Step 5 of 6: (E)-4-hydroxy-3-methylbut-2-enyl-diphosphate synthase (flavodoxin) (EC 1.17.7.3). Genes: ispG (DFR26_0986, A0A3E0H5J5)
  (2E)-4-hydroxy-3-methylbut-2-enyl diphosphate + oxidized [flavodoxin] + H2O + 2 H(+) = 2-C-methyl-D-erythritol 2,4-cyclic diphosphate + reduced [flavodoxin] [RHEA:43604]
Step 6 of 6: 4-hydroxy-3-methylbut-2-enyl diphosphate reductase (EC 1.17.7.4). Genes: ispH (DFR26_0755, A0A3E0HA78)
  isopentenyl diphosphate + 2 oxidized [2Fe-2S]-[ferredoxin] + H2O = (2E)-4-hydroxy-3-methylbut-2-enyl diphosphate + 2 reduced [2Fe-2S]-[ferredoxin] + 2 H(+) [RHEA:24488]
  dimethylallyl diphosphate + 2 oxidized [2Fe-2S]-[ferredoxin] + H2O = (2E)-4-hydroxy-3-methylbut-2-enyl diphosphate + 2 reduced [2Fe-2S]-[ferredoxin] + 2 H(+) [RHEA:24825]
